Paenarthrobacter ureafaciens xwA7
=================================

Carbohydrate-active enzymes of this genome, by CAZy family (locus or protein name [GenBank protein]).
Taxonomy ID: 37931
Lineage: cellular organisms; Bacteria; Bacillati; Actinomycetota; Actinomycetes; Micrococcales; Micrococcaceae; Paenarthrobacter
Glycoside Hydrolases (GH) in 56 proteins; GlycosylTransferases (GT) in 44 proteins; Polysaccharide Lyases (PL) in 2 proteins; Carbohydrate Esterases (CE) in 6 proteins; Carbohydrate-Binding Modules (CBM) in 10 proteins

GH1
  KCX58_14845 [XWO09958.1]
GH2
  KCX58_00300 [XWO11075.1]
  KCX58_01715 (UidA) [XWO11326.1]
  KCX58_15270 [XWO10035.1]
GH3
  KCX58_13870 [XWO09786.1]
  KCX58_18130 [XWO10566.1]
  KCX58_02480 [XWO11451.1]
  KCX58_02850 [XWO11517.1]
GH4
  KCX58_14520 [XWO09898.1]
GH13
  KCX58_03815 [XWO12889.1]
  KCX58_15115 [XWO10008.1]
  KCX58_03820 (TreS) [XWO11685.1]
  KCX58_20310 (TreS) [XWO13148.1]
  KCX58_14555 (TreY) [XWO09903.1]
GH15
  KCX58_18330 [XWO10604.1]
  KCX58_19415 [XWO10793.1]
GH18+CBM5+CBM5
  KCX58_15840 [XWO10143.1]
GH20
  KCX58_03880 [XWO11693.1]
GH25
  KCX58_13465 [XWO09717.1]
GH28
  KCX58_18735 [XWO10669.1]
  KCX58_10300 [XWO09155.1]
GH32
  KCX58_19300 [XWO10772.1]
  KCX58_06050 [XWO12075.1]
  KCX58_02665 [XWO11484.1]
  KCX58_15625 [XWO10102.1]
  KCX58_02660 [XWO11483.1]
GH32+CBM38
  KCX58_19260 [XWO13127.1]
GH33
  KCX58_02790 [XWO11508.1]
  KCX58_17225 [XWO10395.1]
GH36
  KCX58_16510 [XWO10268.1]
GH38
  KCX58_04430 [XWO11796.1]
GH42
  KCX58_16235 [XWO10218.1]
GH51
  KCX58_02975 [XWO11539.1]
GH65
  KCX58_09690 [XWO12718.1]
  KCX58_01550 [XWO11299.1]
GH68
  KCX58_06055 [XWO12076.1]
GH76
  KCX58_03250 [XWO11590.1]
GH84
  KCX58_00060 [XWO11034.1]
GH91
  KCX58_19265 [XWO10766.1]
  KCX58_19310 [XWO13129.1]
GH176
  KCX58_02320 [XWO11424.1]
  KCX58_08900 [XWO12581.1]
  KCX58_08425 [XWO12960.1]
  KCX58_21325 [XWO13187.1]
  KCX58_02990 [XWO11542.1]
GH184
  KCX58_14090 [XWO09823.1]
  KCX58_20980 [XWO13268.1]
GH188
  KCX58_09590 [XWO12703.1]
GHnc
  KCX58_01670 [XWO11318.1]
  KCX58_05810 [XWO12038.1]
  KCX58_03465 [XWO11628.1]
GT1
  KCX58_00710 [XWO11146.1]
GT2
  KCX58_00070 [XWO11036.1]
  KCX58_15835 [XWO10142.1]
  KCX58_03295 [XWO11599.1]
  KCX58_13115 [XWO09656.1]
  KCX58_05920 [XWO12926.1]
  KCX58_15935 [XWO13082.1]
  KCX58_11035 [XWO09289.1]
  KCX58_15735 [XWO10122.1]
  KCX58_13515 [XWO09726.1]
  KCX58_13490 [XWO09721.1]
  KCX58_14725 [XWO09935.1]
  KCX58_17090 [XWO10370.1]
GT4
  KCX58_05935 [XWO12928.1]
  KCX58_15765 [XWO10128.1]
  KCX58_14530 (MshA) [XWO09899.1]
  KCX58_11500 [XWO09376.1]
  KCX58_15770 [XWO10129.1]
  KCX58_03435 [XWO11622.1]
  KCX58_10790 (GlgA) [XWO09245.1]
  KCX58_02985 [XWO11541.1]
  KCX58_06485 [XWO12154.1]
  KCX58_05925 (fragment) [XWO12927.1]
  KCX58_10880 [XWO09262.1]
  KCX58_00455 [XWO11105.1]
GT9
  KCX58_00475 [XWO11108.1]
  KCX58_00445 [XWO11103.1]
  KCX58_00435 [XWO12828.1]
GT20
  KCX58_03895 [XWO11696.1]
GT26
  KCX58_13120 [XWO09657.1]
GT28
  KCX58_07465 (MurG) [XWO12332.1]
GT35
  KCX58_03810 (GlgP) [XWO11684.1]
GT39
  KCX58_05775 [XWO12918.1]
GT51
  KCX58_16730 [XWO10309.1]
  KCX58_16545 [XWO10275.1]
GT87
  KCX58_15285 [XWO10038.1]
GT119
  KCX58_00155 [XWO11051.1]
  KCX58_07460 (FtsW) [XWO12331.1]
GTnc
  KCX58_10905 [XWO13007.1]
  KCX58_00450 [XWO11104.1]
  KCX58_10875 [XWO09261.1]
  KCX58_05720 [XWO12025.1]
  KCX58_16770 [XWO10316.1]
GTnc+GTnc
  KCX58_15750 [XWO10125.1]
PL11
  KCX58_16785 (fragment) [XWO13094.1]
PL26
  KCX58_16780 [XWO10317.1]
CE4
  KCX58_09650 [XWO12986.1]
CE7
  KCX58_16170 [XWO10206.1]
CE9
  KCX58_13035 [XWO09642.1]
CE12
  KCX58_16180 [XWO10208.1]
CE14
  KCX58_13755 [XWO09768.1]
  KCX58_05615 (McA) [XWO12006.1]
CBM48+GH13
  KCX58_14550 (TreZ) [XWO13069.1]
  KCX58_03825 [XWO11686.1]
  KCX58_14560 (GlgX) [XWO09904.1]
  KCX58_03795 (GlgX) [XWO11681.1]
CBM50
  KCX58_15220 [XWO10026.1]
  KCX58_13585 [XWO09739.1]
CBM50+CBM50
  KCX58_21135 [XWO13299.1]
CBM50+CBM50+CBM50+GH23
  KCX58_07390 [XWO12318.1]